Pathway: D-Amino acid metabolism - Desertifilum tharense
KEGG pathway dtb00470
Organism: Desertifilum tharense (Prokaryotes > Bacteria > Cyanobacteriota > Desertifilum)
Genes are placed on KEGG's reference pathway by orthology. The organism may not use every step.
Only part of this genome's gene assignments is listed here.
Class: Metabolism > Metabolism of other amino acids

[Reactions]
D-Alanine => D-Alanyl-D-alanine. ATP + 2 D-Alanine <=> ADP + Orthophosphate + D-Alanyl-D-alanine (R01150, EC 6.3.2.4). Catalysed by D-alanine-D-alanine ligase: BH720_015325.
D-Glutamine => D-Glutamate. D-Glutamine + H2O <=> D-Glutamate + Ammonia (R01579, EC 3.5.1.2). Catalysed by phosphoribosylformylglycinamidine synthase subunit PurQ / glutaminase: purQ (BH720_004755).
D-Glutamate => UDP-N-acetylmuramoyl-L-alanyl-D-glutamate. ATP + UDP-N-acetylmuramoyl-L-alanine + D-Glutamate <=> ADP + Orthophosphate + UDP-N-acetylmuramoyl-L-alanyl-D-glutamate (R02783, EC 6.3.2.9). Catalysed by UDP-N-acetylmuramoylalanine--D-glutamate ligase: murD (BH720_024475).
LL-2,6-Diaminoheptanedioate <=> meso-2,6-Diaminoheptanedioate (R02735, EC 5.1.1.7). Catalysed by diaminopimelate epimerase: dapF (BH720_023930).
